Organism: Acholeplasma brassicae. Proteins placed by automatic annotation (unreviewed entries).

Sub-pathway: nicotinate D-ribonucleotide from nicotinate
Step 1 of 1: nicotinate phosphoribosyltransferase (EC 6.3.4.21). Genes: pncB (BN85309820, U4KRS3)
  5-phospho-alpha-D-ribose 1-diphosphate + nicotinate + ATP + H2O = nicotinate beta-D-ribonucleotide + ADP + phosphate + diphosphate [RHEA:36163]

Sub-pathway: deamido-NAD(+) from nicotinate D-ribonucleotide
Step 1 of 1: nicotinate-nucleotide adenylyltransferase (EC 2.7.7.18). Genes: nadD (BN85312220, U4KS16)
  nicotinate beta-D-ribonucleotide + ATP + H(+) = deamido-NAD(+) + diphosphate [RHEA:22860]

Sub-pathway: NAD(+) from deamido-NAD(+) (L-Gln route)
Step 1 of 1: NAD(+) synthase (glutamine-hydrolyzing) (EC 6.3.5.1). Genes: nadE (BN85312210, U4KP81)
  deamido-NAD(+) + L-glutamine + ATP + H2O = L-glutamate + AMP + diphosphate + NAD(+) + H(+) [RHEA:24384]

Pathway: NAD(+) biosynthesis (cofactor biosynthesis) in Acholeplasma brassicae.
